Pentose phosphate pathway in Enteractinococcus helveticum

Class: Carbohydrate degradation. Proteins placed by automatic annotation (unreviewed entries).

Sub-pathway: D-glyceraldehyde 3-phosphate and beta-D-fructose 6-phosphate from D-ribose 5-phosphate and D-xylulose 5-phosphate (non-oxidative stage)
Step 2 of 3: transaldolase (EC 2.2.1.2). Genes: tal (A6F49_13595, A0A1B7LX79)
  D-sedoheptulose 7-phosphate + D-glyceraldehyde 3-phosphate = D-erythrose 4-phosphate + beta-D-fructose 6-phosphate [RHEA:17053]
